Osmoregulated periplasmic glucan (OPG) biosynthesis in Halomonas fontilapidosi

Class: Glycan metabolism. Proteins placed by automatic annotation (unreviewed entries).

Other members. Genes: FHR95_002882 (A0A7W5H0I0)
